Pathway: Ribosome biogenesis in eukaryotes - Arthrobacter zhaoxinii
KEGG pathway azx03008
Organism: Arthrobacter zhaoxinii (Prokaryotes > Bacteria > Actinomycetota > Arthrobacter)
Derived from the reference map by orthology, which does not show that the pathway is active here.
Class: Genetic Information Processing > Translation

Genes:
* rnc (N2K95_10430): ribonuclease III [K03685; EC 3.1.26.3]
* orn (N2K95_10080): oligoribonuclease [K13288; EC 3.1.-.-]
